Organism: Stutzerimonas stutzeri A1501. Proteins placed by automatic annotation (unreviewed entries).

Sub-pathway: alpha-ribazole from 5,6-dimethylbenzimidazole
Step 1 of 2: nicotinate-nucleotide--dimethylbenzimidazole phosphoribosyltransferase (EC 2.4.2.21). Genes: cobU (PST_1299, A4VJ42)
  5,6-dimethylbenzimidazole + nicotinate beta-D-ribonucleotide = alpha-ribazole 5'-phosphate + nicotinate + H(+) [RHEA:11196]

Pathway: alpha-ribazole biosynthesis (nucleoside biosynthesis) in Stutzerimonas stutzeri A1501.
